Pathway: Bacterial secretion system - Xenorhabdus taiwanensis
KEGG pathway xta03070
Organism: Xenorhabdus taiwanensis (Prokaryotes > Bacteria > Enterobacteria > Xenorhabdus)
Genes are placed on KEGG's reference pathway by orthology. The organism may not use every step.
Only part of this genome's gene assignments is listed here.
Class: Environmental Information Processing > Membrane transport

## Genes
  secE (TCT1_02590): preprotein translocase subunit SecE [K03073]
  secF (TCT1_06570): preprotein translocase subunit SecF [K03074]
  secG (TCT1_33170): preprotein translocase subunit SecG [K03075]
  secY (TCT1_34480): preprotein translocase subunit SecY [K03076]
  yajC (TCT1_06550): preprotein translocase subunit YajC [K03210]
